A KEGG organism pathway
Organism: Desulfosarcina variabilis (Prokaryotes > Bacteria > Thermodesulfobacteriota > Desulfosarcina)
Derived from the reference map by orthology, which does not show that the pathway is active here.
Only part of this genome's gene assignments is listed here.

Reactions:
Succinate + Quinone => Fumarate + Hydroquinone. Quinone + Succinate <=> Hydroquinone + Fumarate (R02164, EC 1.3.5.1). Catalysed by succinate dehydrogenase flavoprotein subunit: Dvar_49460, Dvar_61040; succinate dehydrogenase cytochrome b subunit: Dvar_49470.
Ubiquinone + NADH + H+ => Ubiquinol + NAD+. Ubiquinone + NADH + H+ + 4 H+ <=> Ubiquinol + NAD+ + 4 H+ (R11945, EC 7.1.1.2). Catalysed by NADH-quinone oxidoreductase subunit B: Dvar_31520; NADH-quinone oxidoreductase subunit F: Dvar_25290; NAD(P)H-quinone oxidoreductase subunit 3: Dvar_31530.

Other genes on the map:
Dvar_20740: AtpG2: ATP synthase, subunit gamma (ATP synthase F1 sector subunit gamma) [K02115]

This pathway is Oxidative phosphorylation - Desulfosarcina variabilis.
KEGG pathway dvr00190
Class: Metabolism > Energy metabolism

Modules complete in this genome:
F-type ATPase, prokaryotes and chloroplasts (M00157)
